# Riboflavin metabolism - Mycobacterium senriense
KEGG pathway mser00740
Organism: Mycobacterium senriense (Prokaryotes > Bacteria > Actinomycetota > Mycobacterium)
The steps and any description are KEGG's general ones. This genome's genes are matched to them by orthology.
Only part of this genome's gene assignments is listed here.
Class: Metabolism > Metabolism of cofactors and vitamins

[Riboflavin biosynthesis, plants and bacteria, GTP => riboflavin/FMN/FAD (module M00125, partly present)]
1) GTP => 2,5-Diamino-6-(5-phospho-D-ribosylamino)pyrimidin-4(3H)-one. GTP + 4 H2O <=> Formate + 2,5-Diamino-6-(5-phospho-D-ribosylamino)pyrimidin-4(3H)-one + 2 Orthophosphate (R00425, EC 3.5.4.25). Catalysed by 3,4-dihydroxy 2-butanone 4-phosphate synthase / GTP cyclohydrolase II: ribBA (MTY59_49310).
2) 2,5-Diamino-6-(5-phospho-D-ribosylamino)pyrimidin-4(3H)-one => 5-Amino-6-(5'-phosphoribosylamino)uracil. 2,5-Diamino-6-(5-phospho-D-ribosylamino)pyrimidin-4(3H)-one + H2O <=> 5-Amino-6-(5'-phosphoribosylamino)uracil + Ammonia (R03459, EC 3.5.4.26). Catalysed by diaminohydroxyphosphoribosylaminopyrimidine deaminase / 5-amino-6-(5-phosphoribosylamino)uracil reductase: ribG (MTY59_49390).
3) 5-Amino-6-(5'-phosphoribosylamino)uracil => 5-Amino-6-(5'-phospho-D-ribitylamino)uracil. 5-Amino-6-(5'-phospho-D-ribitylamino)uracil + NADP+ <=> 5-Amino-6-(5'-phosphoribosylamino)uracil + NADPH + H+ (R03458, EC 1.1.1.193). Catalysed by diaminohydroxyphosphoribosylaminopyrimidine deaminase / 5-amino-6-(5-phosphoribosylamino)uracil reductase: ribG.
4) 5-Amino-6-(5'-phospho-D-ribitylamino)uracil => 5-Amino-6-(1-D-ribitylamino)uracil. Reaction R07280.
5) New starting compound: D-Ribulose 5-phosphate => L-3,4-Dihydroxybutan-2-one 4-phosphate. D-Ribulose 5-phosphate <=> L-3,4-Dihydroxybutan-2-one 4-phosphate + Formate (R07281, EC 4.1.99.12). Catalysed by 3,4-dihydroxy 2-butanone 4-phosphate synthase / GTP cyclohydrolase II: ribBA.
6) 5-Amino-6-(1-D-ribitylamino)uracil + L-3,4-Dihydroxybutan-2-one 4-phosphate => 6,7-Dimethyl-8-(D-ribityl)lumazine. 5-Amino-6-(1-D-ribitylamino)uracil + L-3,4-Dihydroxybutan-2-one 4-phosphate <=> 6,7-Dimethyl-8-(D-ribityl)lumazine + 2 H2O + Orthophosphate (R04457, EC 2.5.1.78). Catalysed by 6,7-dimethyl-8-ribityllumazine synthase: ribH (MTY59_49300).
7) 6,7-Dimethyl-8-(D-ribityl)lumazine => Riboflavin. 2 6,7-Dimethyl-8-(D-ribityl)lumazine <=> Riboflavin + 5-Amino-6-(1-D-ribitylamino)uracil (R00066, EC 2.5.1.9). Catalysed by riboflavin synthase: ribE (MTY59_49360).
8) Riboflavin => FMN. Reaction R00549.
9) FMN => FAD. Reaction R00161.

[Further reactions]
* Dimethylallyl phosphate + Reduced FMN => Prenylated FMNH2. Dimethylallyl phosphate + Reduced FMN <=> Prenylated FMNH2 + Orthophosphate (R11225, EC 2.5.1.129). Catalysed by flavin prenyltransferase: ubiX (MTY59_45210).
